One subsystem of EMBL GEMs Stappia stellulata DSM 5886, a genome-scale metabolic model of Stappia stellulata DSM 5886: 3 reactions.
The model file names no subsystems; reactions are grouped by the subsystem or pathway that their identifiers have in BiGG, VMH, KEGG or MetaCyc, so a group may be only a fragment of its pathway.

- H2O + Phosphatidylethanolamine (dihexadecanoyl, n-C16:0) => 2-Acyl-sn-glycero-3-phosphoethanolamine (n-C16:0) + H+ + Hexadecanoate (n-C16:0) in the cytosol. PLIPA1E160 (EC 3.1.1.32), no gene assigned.
- H2O + Phosphatidylethanolamine (dioctadecanoyl, n-C18:0) => 2-Acyl-sn-glycero-3-phosphoethanolamine (n-C18:0) + H+ + Octadecanoate (n-C18:0) in the cytosol. PLIPA1E180 (EC 3.1.1.32), no gene assigned.
- ATP + 9 CoA + 8 FAD + 8 H2O + 8 NAD+ + Octadecanoate (n-C18:0) => 9 Acetyl-CoA + AMP + 8 FADH2 + 8 H+ + 8 NADH + Diphosphate in the cytosol. Fatty acid oxidation (octadecanoate), no gene assigned.

Subsystem: Fatty Acid Metabolism